# Tyrosine metabolism - Providencia zhijiangensis
KEGG pathway pzj00350
Organism: Providencia zhijiangensis (Prokaryotes > Bacteria > Enterobacteria > Providencia)
The steps and any description are KEGG's general ones. This genome's genes are matched to them by orthology.
Only part of this genome's gene assignments is listed here.
Class: Metabolism > Amino acid metabolism

## Homoprotocatechuate degradation, homoprotocatechuate => 2-oxohept-3-enedioate (module M00533, partly present)
1) 3,4-Dihydroxyphenylacetate <=> 2-Hydroxy-5-carboxymethylmuconate semialdehyde. 3,4-Dihydroxyphenylacetate + Oxygen <=> 2-Hydroxy-5-carboxymethylmuconate semialdehyde (R03303, EC 1.13.11.15). Catalysed by 3,4-dihydroxyphenylacetate 2,3-dioxygenase: hpaD (QS795_003560).
2) 2-Hydroxy-5-carboxymethylmuconate semialdehyde <=> 5-Carboxymethyl-2-hydroxymuconate. 2-Hydroxy-5-carboxymethylmuconate semialdehyde + NAD+ + H2O <=> 5-Carboxymethyl-2-hydroxymuconate + NADH + H+ (R04418, EC 1.2.1.60). Catalysed by 5-carboxymethyl-2-hydroxymuconic-semialdehyde dehydrogenase: hpaE (QS795_003565).
3) 5-Carboxymethyl-2-hydroxymuconate <=> 5-Carboxy-2-oxohept-3-enedioate (R04379, EC 5.3.3.10). Catalysed by 5-carboxymethyl-2-hydroxymuconate isomerase: QS795_003555.
4) 5-Carboxy-2-oxohept-3-enedioate => 2-Hydroxyhepta-2,4-dienedioate. Reaction R04380.
5) 2-Hydroxyhepta-2,4-dienedioate <=> 2-Oxohept-3-enedioate. Reaction R04134.

## Further reactions
  3,4-Dihydroxyphenylacetaldehyde => 3,4-Dihydroxyphenylacetate. 3,4-Dihydroxyphenylacetaldehyde + NAD+ + H2O <=> 3,4-Dihydroxyphenylacetate + NADH + H+ (R03300, EC 1.2.1.39). Catalysed by phenylacetaldehyde dehydrogenase: QS795_002565.
  4-Hydroxyphenylacetaldehyde <=> 4-Hydroxyphenylacetate. 4-Hydroxyphenylacetaldehyde + NAD+ + H2O <=> 4-Hydroxyphenylacetate + NADH + H+ (R02695, EC 1.2.1.39). Catalysed by phenylacetaldehyde dehydrogenase: QS795_002565.
  4-Hydroxyphenylacetate => 3,4-Dihydroxyphenylacetate. 4-Hydroxyphenylacetate + Oxygen + NADH + H+ <=> 3,4-Dihydroxyphenylacetate + NAD+ + H2O (R02698, EC 1.14.14.9). Catalysed by 4-hydroxyphenylacetate 3-monooxygenase: hpaB (QS795_003520); flavin reductase (NADH): hpaC (QS795_003515).
  2-Hydroxyhepta-2,4-dienedioate => 2,4-Dihydroxyhept-2-enedioate. 2-Hydroxyhepta-2,4-dienedioate + H2O <=> 2,4-Dihydroxyhept-2-enedioate (R06897, EC 4.2.1.-). Catalysed by 2-oxo-hept-3-ene-1,7-dioate hydratase: hpaH (QS795_003540).
  2,4-Dihydroxyhept-2-enedioate => Succinate semialdehyde. Succinate semialdehyde + Pyruvate <=> 2,4-Dihydroxyhept-2-enedioate (R01647, EC 4.1.2.52). Catalysed by 4-hydroxy-2-oxoheptanedioate aldolase: hpaI (QS795_003535).
  2-Oxohept-3-enedioate => 2,4-Dihydroxyhept-2-enedioate. 2-Oxohept-3-enedioate + H2O <=> 2,4-Dihydroxyhept-2-enedioate (R04132, EC 4.2.1.-). Catalysed by 2-oxo-hept-3-ene-1,7-dioate hydratase: hpaH.
  3-Hydroxyphenylacetate => 3,4-Dihydroxyphenylacetate. 3-Hydroxyphenylacetate + Oxygen + NADH + H+ <=> 3,4-Dihydroxyphenylacetate + NAD+ + H2O (R03299, EC 1.14.14.9). Catalysed by 4-hydroxyphenylacetate 3-monooxygenase: hpaB; flavin reductase (NADH): hpaC.
  3,4-Dihydroxyphenylethyleneglycol <=> 3,4-Dihydroxymandelaldehyde. 3,4-Dihydroxyphenylethyleneglycol + NAD+ <=> 3,4-Dihydroxymandelaldehyde + NADH + H+ (R04880, EC 1.1.1.1). Catalysed by acetaldehyde dehydrogenase / alcohol dehydrogenase: adhE (QS795_008890).
